One subsystem of 2021364.4 (emmamglass/bacterialvaginosis_interactions), a genome-scale metabolic model of Bifidobacteriaceae bacterium N170: 4 reactions and 4 genes.
The model file names no subsystems; reactions are grouped by the subsystem or pathway that their identifiers have in BiGG, VMH, KEGG or MetaCyc, so a group may be only a fragment of its pathway.
The model names genes by KEGG entries, such as gvg:HMPREF0421_21009. These are probably homologs, not this organism's own genes.

1. 4-Hydroxybutanoate:NAD+ oxidoreductase, EC 1.1.1.61, 1.2.1.16
   4-Oxobutanoate + NADH + H+ <=> 4-Hydroxybutanoate + NAD  (cytosol)
   Genes: gvg:HMPREF0421_21009 or gvh:HMPREF9231_0570

2. rxn02527, EC 1.1.1.-
   Butanal + NADH + H+ <=> n-Butanol + NAD  (cytosol)
   Genes: asx:CDL62_16360

3. ENZRXN-201-RXN, EC 1.1.1.-
   NADPH + H+ + Butanal <=> NADP + n-Butanol  (cytosol)
   Genes: asx:CDL62_16360

4. butanal dehydrogenase, EC 1.2.1.10, 1.2.1.57, 1.2.1.87
   NAD + CoA + Butanal <=> NADH + H+ + Butyryl-CoA  (cytosol)
   Genes: gvh:HMPREF9231_0240

Genes: gvg:HMPREF0421_21009, gvh:HMPREF9231_0570, asx:CDL62_16360, gvh:HMPREF9231_0240

Subsystem: Butanoate metabolism